A KEGG organism pathway
Organism: Ornithobacterium rhinotracheale DSM 15997 (Prokaryotes > Bacteria > Bacteroidota > Ornithobacterium)
Genes are placed on KEGG's reference pathway by orthology. The organism may not use every step.

Reactions
L-Selenocysteine => L-Alanine + Hydrogen selenide. L-Selenocysteine + Reduced acceptor <=> Hydrogen selenide + L-Alanine + Acceptor (R03599, EC 4.4.1.16). Catalysed by cysteine desulfurase / selenocysteine lyase: Ornrh_2138.
Selenate => Adenylyl selenate. ATP + Selenate <=> Diphosphate + Adenylyl selenate (R04929, EC 2.7.7.4). Catalysed by sulfate adenylyltransferase subunit 1: Ornrh_1889; sulfate adenylyltransferase subunit 2: Ornrh_1888.
L-Selenocystathionine => Selenohomocysteine. L-Selenocystathionine + H2O <=> Selenohomocysteine + Ammonia + Pyruvate (R04941, EC 4.4.1.13). Catalysed by cysteine-S-conjugate beta-lyase: Ornrh_0401.
L-Selenomethionine => Selenomethionyl-tRNA(Met). ATP + L-Selenomethionine + tRNA(Met) <=> AMP + Diphosphate + Selenomethionyl-tRNA(Met) (R04773, EC 6.1.1.10). Catalysed by methionyl-tRNA synthetase: Ornrh_1132.
Selenite => Hydrogen selenide. Hydrogen selenide + 3 NADP+ + 3 H2O <=> Selenite + 3 NADPH + 5 H+ (R03596, EC 1.8.1.9). Catalysed by thioredoxin reductase (NADPH): Ornrh_2192.
Methylselenic acid => Methaneselenol. 2 NADPH + 2 H+ + Methylselenic acid <=> 2 NADP+ + 2 H2O + Methaneselenol (R09372, EC 1.8.1.9). Catalysed by thioredoxin reductase (NADPH): Ornrh_2192.

This pathway is Selenocompound metabolism - Ornithobacterium rhinotracheale DSM 15997.
KEGG pathway orh00450
Class: Metabolism > Metabolism of other amino acids
